# Coenzyme metabolism > prenylquinone biosynthesis > ubiquinone biosynthesis > 4-hydroxybenzoate:polyprenyl diphosphate transferase (COQ2)

Organism: Zea mays
Source: MapMan bin assignment (PLAZA 5.0)

Genes assigned to this bin (1):
- LOC100282174 (para-hydroxybenzoate--polyprenyltransferase)

Identifier: 7.8.3.1
Parent bin: Coenzyme metabolism > prenylquinone biosynthesis > ubiquinone biosynthesis
